Organism: Anolis carolinensis. Proteins placed by automatic annotation (unreviewed entries).

Sub-pathway: acetoacetyl-CoA from succinyl-CoA
Step 1 of 1: 3-oxoacid CoA-transferase (EC 2.8.3.5). Genes: oxct1 (G1KKA3)
  a 3-oxo acid + succinyl-CoA = a 3-oxoacyl-CoA + succinate [RHEA:24564]
  acetoacetate + succinyl-CoA = acetoacetyl-CoA + succinate [RHEA:25480]

Pathway: succinyl-CoA degradation (ketone metabolism) in Anolis carolinensis.
